Pathway: C5-Branched dibasic acid metabolism - Klebsiella sp. CTHL.F3a
KEGG pathway klc00660
Organism: Klebsiella sp. CTHL.F3a (Prokaryotes > Bacteria > Enterobacteria > Klebsiella)
Derived from the reference map by orthology, which does not show that the pathway is active here.
Class: Metabolism > Carbohydrate metabolism

Isoleucine biosynthesis, pyruvate => 2-oxobutanoate (module M00535, partly present):
1. Pyruvate => (R)-2-Methylmalate. Reaction R07399. No gene is listed for this step.
2. (R)-2-Methylmalate <=> 2-Methylmaleate. (R)-2-Methylmalate <=> 2-Methylmaleate + H2O (R03896, EC 4.2.1.35). Catalysed by 3-isopropylmalate/(R)-2-methylmalate dehydratase large subunit: leuC (K7H21_23555); 3-isopropylmalate/(R)-2-methylmalate dehydratase small subunit: leuD (K7H21_23560).
3. 2-Methylmaleate <=> D-erythro-3-Methylmalate. 2-Methylmaleate + H2O <=> D-erythro-3-Methylmalate (R03898, EC 4.2.1.35). Catalysed by 3-isopropylmalate/(R)-2-methylmalate dehydratase large subunit: leuC; 3-isopropylmalate/(R)-2-methylmalate dehydratase small subunit: leuD.
4. D-erythro-3-Methylmalate <=> 2-Oxobutanoate. 2-Oxobutanoate + CO2 + NADH + H+ <=> D-erythro-3-Methylmalate + NAD+ (R00994, EC 1.1.1.85). Catalysed by 3-isopropylmalate dehydrogenase: leuB (K7H21_23550).

Further reactions:
* Pyruvate => (S)-2-Acetolactate. (S)-2-Acetolactate + CO2 <=> 2 Pyruvate (R00226, EC 2.2.1.6). Catalysed by acetolactate synthase I/II/III large subunit: ilvB (K7H21_00180), K7H21_04030, alsS (K7H21_11950), ilvI (K7H21_23530), ilvG (K7H21_27095); acetolactate synthase I/III small subunit: ilvN (K7H21_00185), ilvN (K7H21_23525); acetolactate synthase II small subunit: ilvM (K7H21_27090).
* (S)-2-Acetolactate => (R)-Acetoin. (S)-2-Acetolactate <=> (R)-Acetoin + CO2 (R02948, EC 4.1.1.5). Catalysed by acetolactate decarboxylase: budA (K7H21_11955).
* L-threo-3-Methylaspartate <=> L-Glutamate (R00262, EC 5.4.99.1). Catalysed by methylaspartate mutase sigma subunit: K7H21_19520; methylaspartate mutase epsilon subunit: K7H21_19530.
* Itaconate <=> Itaconyl-CoA. ATP + Itaconate + CoA <=> ADP + Orthophosphate + Itaconyl-CoA (R02404, EC 6.2.1.5). Catalysed by succinyl-CoA synthetase alpha subunit: sucD (K7H21_19620); succinyl-CoA synthetase beta subunit: sucC (K7H21_19625).
* L-threo-3-Methylaspartate => Mesaconate. L-threo-3-Methylaspartate <=> Mesaconate + Ammonia (R03696, EC 4.3.1.2). Catalysed by methylaspartate ammonia-lyase: K7H21_19535.
